Osmoregulated periplasmic glucan (OPG) biosynthesis in Roseovarius tolerans

Class: Glycan metabolism. Proteins placed by automatic annotation (unreviewed entries).

Other members. Genes: mdoG (ROTO_30310, A0A0L6CRN3)
